Aminobenzoate degradation - Polaribacter reichenbachii
KEGG pathway prn00627
Organism: Polaribacter reichenbachii (Prokaryotes > Bacteria > Bacteroidota > Polaribacter)
Genes are placed on KEGG's reference pathway by orthology. The organism may not use every step.
Only part of this genome's gene assignments is listed here.
Class: Metabolism > Xenobiotics biodegradation and metabolism

Reactions:
  Benzonitrile => Benzoate. Benzonitrile + 2 H2O <=> Benzoate + Ammonia (R05591, EC 3.5.5.1). Catalysed by nitrilase: BW723_02820.
  Benzamide => Benzoate. Benzamide + H2O <=> Benzoate + Ammonia (R05590, EC 3.5.1.4). Catalysed by amidase: BW723_11095.
